Organism: Rattus norvegicus (translated from human by orthology)

Regulation collected from pathway and interaction resources:
A6J0H7 acts on [this gene product] [HPRD, PhosphoPoint; PMID 10431247]
A6IHU9 induces transcription of [this gene product] [ExTRI, NTNU.Curated; PMID 21544581]
A6ILF7 induces transcription of [this gene product] [NTNU.Curated; PMID 21544581]
B0BMU5 induces transcription of [this gene product] [ExTRI, NTNU.Curated; PMID 21544581]
Sp1 (Transcription factor Sp1) induces transcription of [this gene product] [ExTRI, SIGNOR; PMID 23650532]
Tp53 (Cellular tumor antigen p53) represses transcription of [this gene product] [ExTRI, SIGNOR; PMID 23650532]
Binding partners, no direction known: A6JTC6 [HPRD, SPIKE; PMID 10431247, 11882901]; A6K033 [HINT, SPIKE; PMID 29235476, 19549727]; Lmo2 [DOMINO, HPRD, SPIKE; PMID 11882901, 10431247, 16189514]; Ube2d1 [BioGRID, HINT, Lit-BM-17, SPIKE; PMID 22596162, 19164295, 26926424, 30413534, 19549727]; Ube2d2 [HINT, SPIKE; PMID 32416094, 36114200, 19549727]; Ube2e2 [HINT, Lit-BM-17; PMID 32416094, 18073335, 19549727]

Target: Rlim
Identifier: F7EY25